Pentose phosphate pathway in Alkalibacterium thalassium

Class: Carbohydrate degradation. Proteins placed by automatic annotation (unreviewed entries).

Sub-pathway: D-ribose 5-phosphate from D-ribulose 5-phosphate (non-oxidative stage)
Step 1 of 1: ribose-5-phosphate isomerase (EC 5.3.1.6). Genes: rpiA (SAMN04488098_103415, A0A1G9CDD9)
  aldehydo-D-ribose 5-phosphate = D-ribulose 5-phosphate [RHEA:14657]

Sub-pathway: D-ribulose 5-phosphate from D-glucose 6-phosphate (oxidative stage)
Step 1 of 3: glucose-6-phosphate dehydrogenase (NADP(+)) (EC 1.1.1.49); glucose-6-phosphate dehydrogenase [NAD(P)(+)] (EC 1.1.1.363). Genes: zwf (SAMN04488098_10014, A0A1G8V2F5)
  D-glucose 6-phosphate + NADP(+) = 6-phospho-D-glucono-1,5-lactone + NADPH + H(+) [RHEA:15841]
Step 3 of 3: phosphogluconate dehydrogenase (NADP(+)-dependent, decarboxylating) (EC 1.1.1.44). Genes: SAMN04488098_101321 (A0A1G8Z8M0)
  6-phospho-D-gluconate + NADP(+) = D-ribulose 5-phosphate + CO2 + NADPH [RHEA:10116]
